O-Antigen nucleotide sugar biosynthesis - Fusobacterium hwasookii
KEGG pathway fhw00541
Organism: Fusobacterium hwasookii (Prokaryotes > Bacteria > Fusobacteriota > Fusobacterium)
Projected from a reference pathway through KEGG orthologs, so not all of it need apply to this organism.
Class: Metabolism > Glycan biosynthesis and metabolism

The O-antigen is a repetitive glycan polymer with a repeat unit of two to six sugar residues, and comprises the outermost and immunogenic domain of the lipopolysaccharide (map00540). Most of the sugar residues are derived from nucleotide sugars and the genes for their biosynthesis seem to be well conserved among Gram-negative bacterial species. They include UDP-sugars synthesized from Glc-1P via UDP-Glc or from GlcNAc-1P via UDP-GlcNAc, GDP-sugars synthesized from Fru-6P via GDP-Man, and dTDP-sugars and CDP-sugars synthesized from Glc-1P via dTDP-Glc and CDP-Glc, respectively. CMP-sugars are also synthesized from UDP-GlcNAc. The O-antigen nucleotide sugar biosynthesis genes often form gene clusters with glycosyltransferase genes and other processing genes such as for translocation and polymerization.

[dTDP-L-Rha biosynthesis, Glc-1P => dTDP-L-Rha (module M00793, complete in this genome)]
(1) D-Glucose 1-phosphate => dTDP-glucose. dTTP + D-Glucose 1-phosphate <=> Diphosphate + dTDP-glucose (R02328, EC 2.7.7.24). Catalysed by glucose-1-phosphate thymidylyltransferase: RN87_00890.
(2) dTDP-glucose => dTDP-4-oxo-6-deoxy-D-glucose. dTDP-glucose <=> dTDP-4-oxo-6-deoxy-D-glucose + H2O (R06513, EC 4.2.1.46). Catalysed by dTDP-glucose 4,6-dehydratase: RN87_00860.
(3) dTDP-4-oxo-6-deoxy-D-glucose <=> dTDP-4-dehydro-beta-L-rhamnose (R06514, EC 5.1.3.13). Catalysed by dTDP-4-dehydrorhamnose 3,5-epimerase: RN87_01010.
(4) dTDP-4-dehydro-beta-L-rhamnose => dTDP-L-rhamnose. dTDP-L-rhamnose + NADP+ <=> dTDP-4-dehydro-beta-L-rhamnose + NADPH + H+ (R02777, EC 1.1.1.133). Catalysed by dTDP-4-dehydrorhamnose reductase: RN87_01005.

[UDP-GalNAcA biosynthesis, UDP-GlcNAc => UDP-GalNAcA (module M01036, partly present)]
(1) UDP-N-acetyl-alpha-D-glucosamine => UDP-N-acetyl-2-amino-2-deoxy-D-glucuronate. UDP-N-acetyl-alpha-D-glucosamine + 2 NAD+ + H2O <=> UDP-N-acetyl-2-amino-2-deoxy-D-glucuronate + 2 NADH + 2 H+ (R00421, EC 1.1.1.136). Catalysed by UDP-N-acetyl-D-glucosamine/UDP-N-acetyl-D-galactosamine dehydrogenase: RN87_00975.
(2) UDP-N-acetyl-2-amino-2-deoxy-D-glucuronate <=> UDP-N-acetyl-D-galactosaminuronic acid. Reaction R08706. No gene is listed for this step.
(3) From the substrate of step 1: UDP-N-acetyl-alpha-D-glucosamine => UDP-N-acetyl-D-galactosamine. Reaction R00418. No gene is listed for this step.
(4) UDP-N-acetyl-D-galactosamine => UDP-N-acetyl-D-galactosaminuronic acid. UDP-N-acetyl-D-galactosamine + 2 NAD+ + H2O <=> UDP-N-acetyl-D-galactosaminuronic acid + 2 NADH + 2 H+ (R06894, EC 1.1.1.-). Catalysed by UDP-N-acetyl-D-glucosamine/UDP-N-acetyl-D-galactosamine dehydrogenase: RN87_00975.

[Further reactions]
- UDP-N-acetyl-2-amino-2-deoxy-D-glucuronate => UDP-2-acetamido-2-deoxy-alpha-D-ribo-hex-3-uluronate. UDP-N-acetyl-2-amino-2-deoxy-D-glucuronate + NAD+ <=> UDP-2-acetamido-2-deoxy-alpha-D-ribo-hex-3-uluronate + NADH + H+ (R10140, EC 1.1.1.335). Catalysed by UDP-N-acetyl-2-amino-2-deoxyglucuronate dehydrogenase: RN87_00945.
- dTDP-4-oxo-6-deoxy-D-glucose => dTDP-4-amino-4,6-dideoxy-D-galactose. dTDP-4-amino-4,6-dideoxy-D-galactose + 2-Oxoglutarate <=> dTDP-4-oxo-6-deoxy-D-glucose + L-Glutamate (R04438, EC 2.6.1.59). Catalysed by dTDP-4-amino-4,6-dideoxygalactose transaminase: RN87_00910.
- D-Glucose 1-phosphate <=> UDP-glucose. UTP + D-Glucose 1-phosphate <=> Diphosphate + UDP-glucose (R00289, EC 2.7.7.9). Catalysed by UTP--glucose-1-phosphate uridylyltransferase: RN87_09650.
- N-Acetyl-alpha-D-glucosamine 1-phosphate => UDP-N-acetyl-alpha-D-glucosamine. UTP + N-Acetyl-alpha-D-glucosamine 1-phosphate <=> Diphosphate + UDP-N-acetyl-alpha-D-glucosamine (R00416, EC 2.7.7.23). Catalysed by bifunctional UDP-N-acetylglucosamine pyrophosphorylase / glucosamine-1-phosphate N-acetyltransferase: glmU (RN87_01445).

[Other genes on the map]
- RN87_02310: UDP-glucose 4-epimerase [K01784; EC 5.1.3.2]

[Compounds on the reference map, across all species]
UDP-glucose; UDP-N-acetyl-alpha-D-glucosamine; UDP-alpha-D-galactose; D-Fructose 6-phosphate; GDP-mannose; D-Glucose 1-phosphate; CMP-N-acetylneuraminate; UDP-glucuronate; UDP-N-acetyl-D-galactosamine; N-Acetylneuraminate; D-Mannose 6-phosphate; GDP-L-fucose; CDP-glucose; UDP-D-galacturonate; D-Mannose 1-phosphate; N-Acetyl-D-mannosamine; dTDP-4-dehydro-beta-L-rhamnose; dTDP-glucose; UDP-N-acetyl-D-mannosamine; CDP-4-dehydro-6-deoxy-D-glucose; GDP-4-dehydro-6-deoxy-D-mannose; CDP-abequose; UDP-L-iduronate; GDP-6-deoxy-D-talose; GDP-6-deoxy-D-mannose; dTDP-6-deoxy-beta-L-talose; dTDP-L-rhamnose; CDP-3,6-dideoxy-D-glucose; CDP-3,6-dideoxy-D-mannose; UDP-alpha-D-galactofuranose; dTDP-4-amino-4,6-dideoxy-D-glucose; CDP-4-dehydro-3,6-dideoxy-D-glucose; dTDP-4-amino-4,6-dideoxy-D-galactose; N-Acetyl-alpha-D-glucosamine 1-phosphate; UDP-N-acetyl-2-amino-2-deoxy-D-glucuronate; UDP-2-acetamido-4-dehydro-2,6-dideoxyglucose; UDP-2-acetamido-4-amino-2,4,6-trideoxy-alpha-D-glucose; dTDP-4-acetamido-4,6-dideoxy-D-glucose; UDP-N-acetyl-D-mannosaminouronate; dTDP-D-fucose; dTDP-4-oxo-6-deoxy-D-glucose; dTDP-3-oxo-6-deoxy-D-glucose; dTDP-3-amino-3,6-dideoxy-D-glucose; UDP-N-acetyl-D-galactosaminuronic acid; CDP-4-dehydro-3,6-dideoxy-D-glucose epimer; CDP-ascarylose; UDP-2,3-diacetamido-2,3-dideoxy-alpha-D-glucuronate; UDP-2,3-diacetamido-2,3-dideoxy-alpha-D-mannuronate; UDP-2-acetamido-2,6-dideoxy-beta-L-arabino-hexos-4-ulose; dTDP-3-amino-3,6-dideoxy-alpha-D-galactopyranose; dTDP-3-dehydro-6-deoxy-alpha-D-galactopyranose; UDP-4-amino-4,6-dideoxy-N-acetyl-beta-L-altrosamine; UDP-2,4-bis(acetamido)-2,4,6-trideoxy-beta-L-altropyranose; 2,4-Bis(acetamido)-2,4,6-trideoxy-beta-L-altropyranose; Pseudaminic acid; CMP-pseudaminic acid; dTDP-3-acetamido-3,6-dideoxy-alpha-D-galactopyranose; UDP-2-acetamido-3-amino-2,3-dideoxy-alpha-D-glucuronate; UDP-2-acetamido-2-deoxy-alpha-D-ribo-hex-3-uluronate; dTDP-4-acetamido-4,6-dideoxy-alpha-D-galactose; GDP-4-dehydro-3,6-dideoxy-alpha-D-mannose; GDP-beta-L-colitose; GDP-4-amino-4,6-dideoxy-alpha-D-mannose; GDP-4-acetamido-4,6-dideoxy-alpha-D-mannose; dTDP-alpha-D-fucofuranose; UDP-2-acetamido-2,6-dideoxy-beta-L-talose; UDP-2-acetamido-2,6-dideoxy-beta-L-lyxo-4-hexulose; UDP-N-acetyl-beta-L-fucosamine; UDP-2-acetamido-2-deoxy-alpha-D-galacturonamide; UDP-2,3-dideoxy-2-acetamido-3-acetamidino-alpha-D-mannuronic acid; UDP-2-acetamido-4-(D-alanylamino)-2,4,6-trideoxy-alpha-D-glucopyranose; UDP-2-acetamido-4-(D-alanylamino)-2,4,6-trideoxy-alpha-D-mannopyranose; 2-Acetamido-4-(D-alanylamino)-2,4,6-trideoxy-D-mannopyranose; 5-N-Acetyl-7-N-(D-alanyl)-legionaminic acid; CMP-5-N-acetyl-7-N-(D-alanyl)-legionaminic acid; UDP-2,4-diacetamido-2,4,6-trideoxy-beta-L-idose; UDP-2,4-diacetamido-2,4,6-trideoxy-beta-L-gulose; 2,4-Diacetamido-2,4,6-trideoxy-beta-L-gulose; 5,7-Diacetamido-3,5,7,9-tetradeoxy-L-glycero-D-galacto-non-2-ulosonic acid; CMP-5,7-diacetamido-3,5,7,9-tetradeoxy-L-glycero-D-galacto-non-2-ulosonic acid; dTDP-3-acetamido-3,6-dideoxy-alpha-D-glucose; UDP-2-acetamido-2,6-dideoxy-beta-L-mannose; UDP-2-acetamido-2,6-dideoxy-beta-L-glucose; UDP-2-acetamido-2,6-dideoxy-alpha-D-galactose; UDP-2-acetamido-2,6-dideoxy-alpha-D-glucose; UDP-2,6-dideoxy-2-acetamidino-beta-L-galactose; UDP-4-amino-4,6-dideoxy-N-acetyl-beta-L-idosamine; GDP-N-formyl-alpha-D-perosamine; UDP-2-acetamido-4-amino-2,4,6-trideoxy-D-galactose; UDP-2-acetamido-2-deoxy-L-altruronic acid

[Modules complete in this genome]
- CMP-KDO biosynthesis, ribulose-5P => CMP-KDO (M00063)
- dTDP-L-Rha biosynthesis, Glc-1P => dTDP-L-Rha (M00793)

[Related pathways]
- Amino sugar and nucleotide sugar metabolism
